Trehalose biosynthesis in Brachybacterium vulturis

Class: Glycan biosynthesis. Proteins placed by automatic annotation (unreviewed entries).

Other members. Genes: treZ (CFK38_12690, A0A291GQG9)
